Aminoacyl-tRNA biosynthesis - Oryza glaberrima (African rice)
KEGG pathway ogl00970
Organism: Oryza glaberrima (African rice) (Eukaryotes > Plants > Monocots > Grass family)
The steps and any description are KEGG's general ones. This genome's genes are matched to them by orthology.
Class: Genetic Information Processing > Translation

## Reactions
  L-Asparaginyl-tRNA(Asn) => L-Aspartyl-tRNA(Asn). L-Asparaginyl-tRNA(Asn) + L-Glutamate + Orthophosphate + ADP <=> L-Aspartyl-tRNA(Asn) + L-Glutamine + ATP + H2O (R04212, EC 6.3.5.6). Catalysed by aspartyl-tRNA(Asn)/glutamyl-tRNA(Gln) amidotransferase subunit A: 127770479; aspartyl-tRNA(Asn)/glutamyl-tRNA(Gln) amidotransferase subunit B: 127754435; aspartyl-tRNA(Asn)/glutamyl-tRNA(Gln) amidotransferase subunit C: 127766786.
  Glutaminyl-tRNA => L-Glutamyl-tRNA(Gln). Glutaminyl-tRNA + L-Glutamate + Orthophosphate + ADP <=> L-Glutamyl-tRNA(Gln) + L-Glutamine + ATP + H2O (R03905, EC 6.3.5.7). Catalysed by aspartyl-tRNA(Asn)/glutamyl-tRNA(Gln) amidotransferase subunit A: 127770479; aspartyl-tRNA(Asn)/glutamyl-tRNA(Gln) amidotransferase subunit B: 127754435; aspartyl-tRNA(Asn)/glutamyl-tRNA(Gln) amidotransferase subunit C: 127766786.
  L-Glutamate => L-Glutamyl-tRNA(Glu). tRNA(Glu) + L-Glutamate + ATP <=> L-Glutamyl-tRNA(Glu) + Diphosphate + AMP (R05578, EC 6.1.1.17). Catalysed by glutamyl-tRNA synthetase: 127752434, 127764209, 127782678.
